Pyrimidine salvage in Candidatus Nanohalobium constans

Genome GCF_009617975.1 (Other_Archaea); 2 of 11 orthologous groups present.

- SsnA, Cytosine deaminase (COG0402; EC 3.5.4.1): LC1Nh_RS02345 (WP_153550105.1, 422 aa)
  cytosine + H2O + H(+) = uracil + NH4(+)
- NrdA, Ribonucleotide reductase alpha subunit (COG0209; EC 1.17.4.1): LC1Nh_RS02500 (WP_153550135.1, 977 aa)
  a 2'-deoxyribonucleoside 5'-diphosphate + [thioredoxin]-disulfide + H2O = a ribonucleoside 5'-diphosphate + [thioredoxin]-dithiol
Not found in this genome: Cdd (COG0295), Upp (COG0035), PyrR (COG2065), Udk (COG0572), DeoA (COG0213), NrdB (COG0208), Tdk (COG1435), Udp (COG2820), URH1 (COG1957)
